Pathway: Glycosphingolipid biosynthesis - globo and isoglobo series - Bubalus kerabau (carabao)
KEGG pathway bke00603
Organism: Bubalus kerabau (carabao) (Eukaryotes > Animals > Mammals > Artiodactyla)
Derived from the reference map by orthology, which does not show that the pathway is active here.
Only part of this genome's gene assignments is listed here.
Class: Metabolism > Glycan biosynthesis and metabolism

Glycosphingolipid biosynthesis, globo-series, LacCer => Gb4Cer (module M00068, complete in this genome)
1) Lactosylceramide => Globotriaosylceramide. UDP-D-galactose + Lactosylceramide <=> UDP + Globotriaosylceramide (R05960, EC 2.4.1.228). Catalysed by lactosylceramide 4-alpha-galactosyltransferase: A4GALT (129641332).
2) Globotriaosylceramide => Globoside. UDP-N-acetyl-D-galactosamine + Globotriaosylceramide <=> UDP + Globoside (R05962, EC 2.4.1.79). Catalysed by galactosylgalactosylglucosylceramide beta-D-acetylgalactosaminyltransferase: B3GALNT1 (129643944).

Further reactions
- Lactosylceramide => iGb3-Cer. UDP-D-galactose + Lactosylceramide <=> UDP + iGb3-Cer (R11320, EC 2.4.1.87). Catalysed by alpha-1,3-galactosyltransferase 2: A3GALT2 (129647347).
- iGb3-Cer => iGb4-Cer. UDP-N-acetyl-D-galactosamine + iGb3-Cer <=> UDP + iGb4-Cer (R11321, EC 2.4.1.79). Catalysed by galactosylgalactosylglucosylceramide beta-D-acetylgalactosaminyltransferase: B3GALNT1.
- iGb4-Cer => (Gal)2 (GalNAc)2 (Glc)1 (Cer)1. UDP-N-acetyl-D-galactosamine + iGb4-Cer <=> UDP + G02977 (R11322, EC 2.4.1.88). Catalysed by globoside alpha-N-acetylgalactosaminyltransferase: GBGT1 (129622639).
- Globotriaosylceramide => Lactosylceramide. H2O + Globotriaosylceramide <=> D-Galactose + Lactosylceramide (R05961, EC 3.2.1.22). Catalysed by alpha-galactosidase: GLA (129639812).
- Globoside => Galactosylgloboside. UDP-D-galactose + Globoside <=> UDP + Galactosylgloboside (R05964, EC 2.4.1.-). Catalysed by beta-1,3-galactosyltransferase 5: B3GALT5 (129644540).
- (Gal)4 (GalNAc)1 (Glc)1 (GlcNAc)1 (Cer)1 => (Gal)4 (GalNAc)1 (Glc)1 (GlcNAc)1 (LFuc)1 (Cer)1. GDP-L-fucose + G00103 <=> GDP + G00104 (R05904, EC 2.4.1.152). Catalysed by 4-galactosyl-N-acetylglucosaminide 3-alpha-L-fucosyltransferase: FUT9 (129660028).
- Galactosylgloboside => Monosialylgalactosylgloboside. CMP-N-acetylneuraminate + Galactosylgloboside <=> CMP + Monosialylgalactosylgloboside (R05967, EC 2.4.3.2). Catalysed by beta-galactoside alpha-2,3-sialyltransferase (sialyltransferase 4A): ST3GAL1 (129626568); beta-galactoside alpha-2,3-sialyltransferase (sialyltransferase 4B): ST3GAL2 (129631825).
- Monosialylgalactosylgloboside => V3(NeuAc)2-Gb5Cer. Monosialylgalactosylgloboside + CMP-N-acetylneuraminate <=> V3(NeuAc)2-Gb5Cer + CMP (R13175, EC 2.4.3.8). Catalysed by alpha-N-acetylneuraminate alpha-2,8-sialyltransferase (sialyltransferase 8A): ST8SIA1 (129646078).
- Galactosylgloboside => Globo-H. GDP-L-fucose + Galactosylgloboside <=> GDP + Globo-H (R05968, EC 2.4.1.69). Catalysed by galactoside 2-L-fucosyltransferase 1/2: 129630998.
- Globo-H => Globo-A. Globo-H + UDP-N-acetyl-D-galactosamine <=> Globo-A + UDP (R13171, EC 2.4.1.40). Catalysed by histo-blood group ABO system transferase: ABO (129623878).
- Globo-H => Globo-B. Globo-H + UDP-D-galactose <=> Globo-B + UDP (R13172, EC 2.4.1.37). Catalysed by histo-blood group ABO system transferase: ABO.
- Globoside => Forssman antigen. UDP-N-acetyl-D-galactosamine + Globoside <=> UDP + Forssman antigen (R05965, EC 2.4.1.88). Catalysed by globoside alpha-N-acetylgalactosaminyltransferase: GBGT1.
- Globoside => IV4-alpha-Gal-Gb4Cer. UDP-D-galactose + Globoside <=> UDP + IV4-alpha-Gal-Gb4Cer (R11376, EC 2.4.1.228). Catalysed by lactosylceramide 4-alpha-galactosyltransferase: A4GALT.
- IV4-alpha-Gal-Gb4Cer => NORint. UDP-N-acetyl-D-galactosamine + IV4-alpha-Gal-Gb4Cer <=> UDP + NORint (R11379, EC 2.4.1.79). Catalysed by galactosylgalactosylglucosylceramide beta-D-acetylgalactosaminyltransferase: B3GALNT1.
- NORint => NOR2 antigen. UDP-D-galactose + NORint <=> UDP + NOR2 antigen (R11377, EC 2.4.1.228). Catalysed by lactosylceramide 4-alpha-galactosyltransferase: A4GALT.

Modules complete in this genome
- Glycosphingolipid biosynthesis, globo-series, LacCer => Gb4Cer (M00068)
